EMBL GEMs Caulobacter henricii CB4: Valine, leucine and isoleucine degradation
Organism: Caulobacter henricii CB4
3 reactions and 2 genes.
The model file names no subsystems; reactions are grouped by the subsystem or pathway that their identifiers have in BiGG, VMH, KEGG or MetaCyc, so a group may be only a fragment of its pathway.

- H2O + Trans-2-Methylbut-2-enoyl-CoA <=> (S)-3-Hydroxy-2-methylbutyryl-CoA in the cytosol. 2 Methylprop 2 enoyl CoA  2 Methylbut 2 enoyl CoA (EC 4.2.1.17), encoded by WP_062148252.1.
- Nicotinamide adenine dinucleotide + (S)-3-Hydroxy-2-methylbutyryl-CoA <=> H+ + Nicotinamide adenine dinucleotide - reduced + 2-Methyl-3-acetoacetyl-CoA in the cytosol. 3 hydroxyacyl CoA dehydrogenase  2 Methylacetoacetyl CoA (EC 1.1.1.35), no gene assigned.
- Coenzyme A + 2-Methyl-3-acetoacetyl-CoA => Acetyl-CoA + Propanoyl-CoA in the cytosol. 2-Methylacetyl-CoA thiolase (EC 2.3.1.9), encoded by WP_062143719.1.

Genes: WP_062148252.1, WP_062143719.1